A KEGG organism pathway
Organism: Streptomyces genisteinicus (Prokaryotes > Bacteria > Actinomycetota > Streptomyces)
Genes are placed on KEGG's reference pathway by orthology. The organism may not use every step.

[Genes]
* IAG43_24040: RNA polymerase sigma factor [K03086]
* IAG43_09740: RNA polymerase sigma factor [K03086]
* whiG (IAG43_23225): RNA polymerase sigma factor WhiG [K02405]

Name of this pathway: Flagellar assembly - Streptomyces genisteinicus
KEGG pathway sgj02040
Class: Cellular Processes > Cell motility
